Solute transport > carrier-mediated transport > IT superfamily > proton:sodium cation antiporter (NHD)
Actinidia chinensis, MapMan bin assignment (PLAZA 5.0)

Identifier: 24.2.7.3
Parent bin: Solute transport > carrier-mediated transport > IT superfamily

Genes assigned to this bin (2):
- Actinidia17883
- Actinidia27968
